Organism: Homo sapiens
Category: Metabolic

Reactions among these elements:
1. Malonyl-CoA => Acetyl-CoA + Carbon dioxide; enzyme: Malonyl-CoA decarboxylase, mitochondrial (MLYCD)
2. Acetyl-CoA + L-Carnitine <=> L-Acetylcarnitine + Coenzyme A; enzyme: Carnitine O-acetyltransferase (CRAT)
3. L-Acetylcarnitine + L-Carnitine => Acetyl-CoA + Coenzyme A; enzyme: Carnitine O-acetyltransferase (CRAT)
4. Acetyl-CoA => Malonyl-CoA; enzyme: Acetyl-CoA carboxylase 1 (ACACA)

Proteins:
Carnitine O-palmitoyltransferase 1, liver isoform (CPT1A, P50416); Long-chain fatty acid transport protein 1 (SLC27A1, Q6PCB7); Mitochondrial carnitine/acylcarnitine carrier protein (SLC25A20, O43772); Long-chain-fatty-acid--CoA ligase 1 (ACSL1, P33121); Acetyl-CoA carboxylase 1 (ACACA, Q13085); Malonyl-CoA decarboxylase, mitochondrial (MLYCD, O95822); Carnitine O-palmitoyltransferase 2, mitochondrial (CPT2, P23786); Carnitine O-acetyltransferase (CRAT, P43155); Transporter

Genes in the diagram:
SLC22A5

Compounds and other labels in the diagram:
Acetyl-CoA; Adenosine monophosphate; Adenosine triphosphate; Biotin; Carbon dioxide; Coenzyme A; Fatty Acids; L-Acetylcarnitine; L-Carnitine; Magnesium; Malonyl-CoA; Manganese; Pyrophosphate

Summary:
(9S,10E,12Z)-9-hydroxyoctadeca-10,12-dienoylcarnitine is an acylcarnitine. The general role of acylcarnitines is to transport acyl-groups, organic acids and fatty acids, from the cytoplasm into the mitochondria so that they can be broken down to produce energy. As part of this process, (9S,10E,12Z)-9-hydroxyoctadeca-10,12-dienoic acid is first transported into the cell via the long-chain fatty acid transport protein 1 (FATP1). Once inside the cell it undergoes a reaction to form an acyl-CoA derivative called (9S,10E,12Z)-9-hydroxyoctadeca-10,12-dienoyl-CoA. This reaction is facilitated by the long-chain fatty-acid CoA ligase 1 protein, which adds a CoA moiety to appropriate acyl groups. Many acyl-CoA groups will then further react with other zwitterionic compounds such as carnitine (to form acylcarnitines) and amino acids (to form acyl amides). The carnitine needed to form acylcarnitines inside the cell is transported into the cell by the organic cation/carnitine transporter 2. In forming an acylcarnitine derivative, (9S,10E,12Z)-9-hydroxyoctadeca-10,12-dienoyl-CoA reacts with L-carnitine to form (9S,10E,12Z)-9-hydroxyoctadeca-10,12-dienoylcarnitine. This reaction is catalyzed by carnitine O-palmitoyltransferase. This enzyme resides in the mitochondrial outer membrane. While this reaction takes place, the (9S,10E,12Z)-9-hydroxyoctadeca-10,12-dienoylcarnitine is moved into the mitochondrial intermembrane space. Following the reaction, the newly synthesized acylcarnitine is transported into the mitochondrial matrix by a mitochondrial carnitine/acylcarnitine carrier protein found in the mitochondrial inner membrane. Once in the matrix, (9S,10E,12Z)-9-hydroxyoctadeca-10,12-dienoylcarnitine can react with the carnitine O-palmitoyltransferase 2 enzyme found in the mitochondrial inner membrane to once again form (9S,10E,12Z)-9-hydroxyoctadeca-10,12-dienoyl-CoA and L-carnitine. (9S,10E,12Z)-9-hydroxyoctadeca-10,12-dienoyl-CoA then enters into the mitochondrial beta-oxidation pathway to form aceytl-CoA. Acetyl-CoA can go on to enter the TCA cycle, or it can react with L-carnitine to form L-acetylcarnitine in a reaction catalyzed by Carnitine O-acetyltransferase. This reaction can occur in both directions, and L-acetylcarnitine and CoA can react to form acetyl-CoA and L-carnitine in certain circumstances. Finally, acetyl-CoA in the cytosol can be catalyzed by acetyl-CoA carboxylase 1 to form malonyl-CoA, which inhibits the action of carnitine O-palmitoyltransferase 1, thereby preventing (9S,10E,12Z)-9-hydroxyoctadeca-10,12-dienoylcarnitine from forming and thereby preventing it from being transported into the mitochondria.

References:
PMID 1607358, PMID 8584017, PMID 14702039, PMID 12189492, PMID 7892212

Pathway: Acylcarnitine (9S,10E,12Z)-9-hydroxyoctadeca-10,12-dienoylcarnitine (SMP0124340, PW125796)